L-cysteine biosynthesis in Pontibacter actiniarum

Class: Amino-acid biosynthesis. Proteins placed by automatic annotation (unreviewed entries).

Sub-pathway: L-cysteine from L-serine
Step 2 of 2: cysteine synthase (EC 2.5.1.47). Genes: CA264_08940 (A0A1X9YRR8)
  O-acetyl-L-serine + hydrogen sulfide = L-cysteine + acetate [RHEA:14829]
